Pyrimidine salvage in Candidatus Saccharibacteria bacterium oral taxon 488 AC001

Genome GCA_005697215.1 (Other_Bacteria); 3 of 11 orthologous groups present.

- Udk, Uridine kinase (COG0572; EC 2.7.1.48): FBF24_03845 (QCT40996.1, 383 aa)
  (1) uridine + ATP = UMP + ADP + H(+). (2) cytidine + ATP = CMP + ADP + H(+)
- NrdB, Ribonucleotide reductase beta subunit (COG0208; EC 1.17.4.1): FBF24_00275 (QCT40341.1, 325 aa)
  a 2'-deoxyribonucleoside 5'-diphosphate + [thioredoxin]-disulfide + H2O = a ribonucleoside 5'-diphosphate + [thioredoxin]-dithiol
- NrdA, Ribonucleotide reductase alpha subunit (COG0209; EC 1.17.4.1): FBF24_00270 (QCT41160.1, 794 aa)
  a 2'-deoxyribonucleoside 5'-diphosphate + [thioredoxin]-disulfide + H2O = a ribonucleoside 5'-diphosphate + [thioredoxin]-dithiol
Not found in this genome: Cdd (COG0295), SsnA (COG0402), Upp (COG0035), PyrR (COG2065), DeoA (COG0213), Tdk (COG1435), Udp (COG2820), URH1 (COG1957)
